D-ribose degradation in Actinomadura coerulea

Class: Carbohydrate metabolism. Proteins placed by automatic annotation (unreviewed entries).

Sub-pathway: D-ribose 5-phosphate from beta-D-ribopyranose
Step 2 of 2: ribokinase (EC 2.7.1.15). Genes: rbsK (BKA00_002813, A0A7X0KZ86)
  D-ribose + ATP = D-ribose 5-phosphate + ADP + H(+) [RHEA:13697]
